Naphthalene degradation - Mucilaginibacter daejeonensis
KEGG pathway mdj00626
Organism: Mucilaginibacter daejeonensis (Prokaryotes > Bacteria > Bacteroidota > Mucilaginibacter)
The steps and any description are KEGG's general ones. This genome's genes are matched to them by orthology.
Class: Metabolism > Xenobiotics biodegradation and metabolism

[Reactions]
  1-Hydroxymethylnaphthalene => 1-Naphthaldehyde. 1-Hydroxymethylnaphthalene + NAD+ <=> 1-Naphthaldehyde + NADH + H+ (R06917, EC 1.1.1.1). Catalysed by S-(hydroxymethyl)glutathione dehydrogenase / alcohol dehydrogenase: LLH06_07330.
  (2-Naphthyl)methanol => 2-Naphthaldehyde. (2-Naphthyl)methanol + NAD+ <=> 2-Naphthaldehyde + NADH + H+ (R06927, EC 1.1.1.1). Catalysed by S-(hydroxymethyl)glutathione dehydrogenase / alcohol dehydrogenase: LLH06_07330.
